One subsystem of EMBL GEMs Carnobacterium alterfunditum DSM 5972 pf4, a genome-scale metabolic model of Carnobacterium alterfunditum DSM 5972 pf4: 13 reactions and 7 genes.
The model file names no subsystems; reactions are grouped by the subsystem or pathway that their identifiers have in BiGG, VMH, KEGG or MetaCyc, so a group may be only a fragment of its pathway.

reaction | equation | compartment | EC | gene rule | PMID
S-adenosylhomocysteine nucleosidase | S-Adenosyl-L-homocysteine + H2O -> Adenine + S-Ribosyl-L-homocysteine | cytosol | 3.2.2.9 | WP_034549140.1 | -
S-ribosylhomocysteine cleavage enzyme | S-Ribosyl-L-homocysteine -> 4,5-dihydroxy-2,3-pentanedione + L-Homocysteine | cytosol | 4.4.1.21 | WP_034548248.1 | -
4,5-dihydroxy-2,3-pentanedione cyclization (spontaneous) | 4,5-dihydroxy-2,3-pentanedione -> H2O + 4-hydroxy-5-methyl-3(2H)-furanone | cytosol | - | none (spontaneous) | -
Cystathionine beta synthase | L-Homocysteine + L-Serine -> L-Cystathionine + H2O | cytosol | 4.2.1.22 | - | -
Cystathionine b-lyase | L-Cystathionine + H2O -> L-Homocysteine + Ammonium + Pyruvate | cytosol | 4.4.1.8 | WP_034547716.1 | -
METS | 5-Methyltetrahydrofolate + L-Homocysteine -> L-Methionine + 5,6,7,8-Tetrahydrofolate | cytosol | 2.1.1.13 | - | -
Methionine adenosyltransferase | ATP + H2O + L-Methionine -> S-Adenosyl-L-methionine + Phosphate + Diphosphate | cytosol | 2.5.1.6 | WP_034547735.1 | -
Cytosine 5 methyltransferase | S-Adenosyl-L-methionine + Cytosine <-> S-Adenosyl-L-homocysteine + H+ + 5-Methylcytosine | cytosol | 2.1.1.37 | - | -
Methionine g lyase | H2O + L-Methionine -> 2-Oxobutanoate + Ammonium + Methanethiol | cytosol | 4.4.1.11 | WP_034548783.1 | -
Methionine oxidation (spontaneous) | Hydrogen peroxide + L-Methionine -> H2O + L-Methionine Sulfoxide | cytosol | - | none (spontaneous) | -
L-methionine-S-oxide reductase | L-Methionine Sulfoxide + Reduced thioredoxin -> H2O + L-Methionine + Oxidized thioredoxin | cytosol | 1.8.4.14 | WP_034547947.1 or WP_051905778.1 | -
Methionine oxidation 2 (spontaneous) | Hydrogen peroxide + L-Methionine -> H2O + L-methionine-R-sulfoxide | cytosol | - | none (spontaneous) | -
L-methionine-R-sulfoxide reductase | L-methionine-R-sulfoxide + Reduced thioredoxin -> H2O + L-Methionine + Oxidized thioredoxin | cytosol | 1.8.4.14 | WP_034547947.1 | -

Subsystem: Methionine Metabolism